UDP-alpha-D-xylose biosynthesis in Sphingomonas melonis TY

Class: Nucleotide-sugar biosynthesis. Proteins placed by automatic annotation (unreviewed entries).

Other members. Genes: AVM11_12055 (A0A175XYU9)
